Organism: Deinococcus budaensis. Proteins placed by automatic annotation (unreviewed entries).

Other members. Genes: HNQ09_002940 (A0A7W8GHC0), HNQ09_003523 (A0A7W8LRM3)

Pathway: 1,4-dihydroxy-2-naphthoate biosynthesis (quinol/quinone metabolism) in Deinococcus budaensis.
